Porphyrin metabolism - Alistipes senegalensis
KEGG pathway asen00860
Organism: Alistipes senegalensis (Prokaryotes > Bacteria > Bacteroidota > Alistipes)
Projected from a reference pathway through KEGG orthologs, so not all of it need apply to this organism.
Only part of this genome's gene assignments is listed here.
Class: Metabolism > Metabolism of cofactors and vitamins

Porphyrins are a group of chemical compounds with the backbone ring structure consisting of four linked pyrrole units. Metal complexes of porphyrins, as well as those of corrinoids with the one-carbon shorter ring structure, play important biological roles. They include iron-containing heme, magnesium-containing chlorophyll, nickel-containing coenzyme F430 and cobalt-containing cobamide (such as vitamin B12 coenzyme) as shown in this map.

Reactions:
  L-Glutamate => L-Glutamyl-tRNA(Glu). tRNA(Glu) + L-Glutamate + ATP <=> L-Glutamyl-tRNA(Glu) + Diphosphate + AMP (R05578, EC 6.1.1.17). Catalysed by glutamyl-tRNA synthetase: gltX (NQ519_00915).
  Hydroxymethylbilane => Uroporphyrinogen III. Hydroxymethylbilane <=> Uroporphyrinogen III + H2O (R03165, EC 4.2.1.75). Catalysed by uroporphyrinogen-III synthase: NQ519_07680.
  Adenosyl cobyrinate a,c diamide => Adenosyl cobyrinate hexaamide. Adenosyl cobyrinate a,c diamide + 4 L-Glutamine + 4 ATP + 4 H2O <=> Adenosyl cobyrinate hexaamide + 4 L-Glutamate + 4 Orthophosphate + 4 ADP (R05225, EC 6.3.5.10). Catalysed by adenosylcobyric acid synthase: NQ519_11775.
